A KEGG organism pathway
Organism: Acetivibrio thermocellus ATCC 27405 (Prokaryotes > Bacteria > Clostridia > Acetivibrio)
Genes are placed on KEGG's reference pathway by orthology. The organism may not use every step.

Reactions
* L-Tyrosine <=> 3-(4-Hydroxyphenyl)pyruvate. L-Tyrosine + 2-Oxoglutarate <=> 3-(4-Hydroxyphenyl)pyruvate + L-Glutamate (R00734, EC 2.6.1.1, 2.6.1.9). Catalysed by aspartate aminotransferase: Cthe_0755; histidinol-phosphate aminotransferase: Cthe_0610, Cthe_2883; aspartate aminotransferase: Cthe_0580.
* 3,4-Dihydroxyphenylethyleneglycol <=> 3,4-Dihydroxymandelaldehyde. 3,4-Dihydroxyphenylethyleneglycol + NAD+ <=> 3,4-Dihydroxymandelaldehyde + NADH + H+ (R04880, EC 1.1.1.1). Catalysed by acetaldehyde dehydrogenase / alcohol dehydrogenase: Cthe_0423.

This pathway is Tyrosine metabolism - Acetivibrio thermocellus ATCC 27405.
KEGG pathway cth00350
Class: Metabolism > Amino acid metabolism
